Organism: Saccharomyces cerevisiae RM11-1a. Proteins placed by automatic annotation (unreviewed entries).

Sub-pathway: zymosterol from lanosterol
Step 5 of 6: 3beta-hydroxysteroid 3-dehydrogenase (EC 1.1.1.270). Genes: SCRG_05085 (B3LT69)
  3-dehydro-4alpha-methylzymosterol + NADPH + H(+) = 4alpha-methylzymosterol + NADP(+) [RHEA:36379]

Pathway: zymosterol biosynthesis (steroid biosynthesis) in Saccharomyces cerevisiae RM11-1a.
